Glycogen biosynthesis in Pseudomonas indica

Class: Glycan biosynthesis. Proteins placed by automatic annotation (unreviewed entries).

Member: starch synthase (EC 2.4.1.21). Genes: glgA (SAMN05216186_12633, A0A1G9LU64)
  [(1->4)-alpha-D-glucosyl](n) + ADP-alpha-D-glucose = [(1->4)-alpha-D-glucosyl](n+1) + ADP + H(+) [RHEA:18189]
Other members. Genes: glgB (SAMN05216186_1269, A0A1G9LSA3)
